Pentose phosphate pathway in Candidatus Liberibacter africanus PTSAPSY
Subsystem of KBase model GCF_001021085.1, a genome-scale metabolic model of Candidatus Liberibacter africanus PTSAPSY. It holds 7 reactions and 7 genes.
The model file names no subsystems; reactions are grouped by the subsystem or pathway that their identifiers have in BiGG, VMH, KEGG or MetaCyc, so a group may be only a fragment of its pathway.

1. Sedoheptulose-7-phosphate:D-glyceraldehyde-3-phosphate glycolaldehyde transferase (rxn01200_c0), EC 2.2.1.1
   Glyceraldehyde3-phosphate + Sedoheptulose7-phosphate <=> ribose-5-phosphate + D-Xylulose5-phosphate  (cytosol)
   Genes: G293_RS03140

2. D-ribose-5-phosphate aldose-ketose-isomerase (rxn00777_c0), EC 5.3.1.6
   ribose-5-phosphate <=> D-Ribulose5-phosphate  (cytosol)
   Genes: G293_RS04795

3. D-Ribulose-5-phosphate 3-epimerase (rxn01116_c0), EC 5.1.3.1
   D-Ribulose5-phosphate <=> D-Xylulose5-phosphate  (cytosol)
   Genes: G293_RS04665

4. ATP:D-ribose-5-phosphate diphosphotransferase (rxn00770_c0), EC 2.7.6.1
   ATP + ribose-5-phosphate <=> AMP + H+ + PRPP  (cytosol)
   Genes: G293_RS03080

5. beta-D-Glucose-6-phosphate:NADP+ 1-oxoreductase (rxn01975_c0), EC 1.1.1.49
   NADP + beta-D-Glucose 6-phosphate <=> NADPH + H+ + 6-phospho-D-glucono-1-5-lactone  (cytosol)
   Genes: G293_RS03825

6. 6-Phospho-D-glucono-1,5-lactone lactonohydrolase (rxn01476_c0), EC 3.1.1.31
   H2O + 6-phospho-D-glucono-1-5-lactone => H+ + 6-Phospho-D-gluconate  (cytosol)
   Genes: G293_RS03820

7. 6-Phospho-D-gluconate:NADP+ 2-oxidoreductase (decarboxylating) (rxn01115_c0), EC 1.1.1.351, 1.1.1.44
   NADP + 6-Phospho-D-gluconate => NADPH + CO2 + D-Ribulose5-phosphate  (cytosol)
   Genes: G293_RS01870

Genes: G293_RS04795, G293_RS04665, G293_RS03820, G293_RS03080, G293_RS01870, G293_RS03140, G293_RS03825